A KEGG organism pathway
Organism: Fusobacterium varium (Prokaryotes > Bacteria > Fusobacteriota > Fusobacterium)
The steps and any description are KEGG's general ones. This genome's genes are matched to them by orthology.

[Reactions]
Chloroacetic acid => Glycolate. Chloroacetic acid + H2O <=> Glycolate + Hydrochloric acid (R05287, EC 3.8.1.2). Catalysed by 2-haloacid dehalogenase: FV113G1_14680.
Acetylene => Ethylene. Acetylene + Reduced ferredoxin + 2 H+ + ATP + H2O <=> Ethylene + Oxidized ferredoxin + ADP + Orthophosphate (R05496, EC 1.18.6.1). Catalysed by nitrogenase iron protein NifH: FV113G1_32030, FV113G1_28420.

The pathway described above: Chloroalkane and chloroalkene degradation - Fusobacterium varium
KEGG pathway fva00625
Class: Metabolism > Xenobiotics biodegradation and metabolism
